Pyrroloquinoline quinone biosynthesis in Sinorhizobium saheli

Class: Cofactor biosynthesis. Proteins placed by automatic annotation (unreviewed entries).

Member: pyrroloquinoline-quinone synthase (EC 1.3.3.11). Genes: pqqC (ATB98_13410, A0A178YHG1)
  6-(2-amino-2-carboxyethyl)-7,8-dioxo-1,2,3,4,7,8-hexahydroquinoline-2,4-dicarboxylate + 3 O2 = pyrroloquinoline quinone + 2 H2O2 + 2 H2O + H(+) [RHEA:10692]
Member: PqqA peptide cyclase (EC 1.21.98.4). Genes: pqqE (ATB98_13400, A0A178YH90)
  [PQQ precursor protein] + S-adenosyl-L-methionine = E-Y cross-linked-[PQQ precursor protein] + 5'-deoxyadenosine + L-methionine + H(+) [RHEA:56836]
Other members. Genes: pqqA (ATB98_13420, A0A178YHF1), pqqD (ATB98_13405, A0A178YHF4), pqqB (ATB98_13415, A0A178YIP3)
